# Nicotinate and nicotinamide metabolism - Loa loa (eye worm)
KEGG pathway loa00760
Organism: Loa loa (eye worm) (Eukaryotes > Animals > other Ecdysozoa > Nematodes)
Derived from the reference map by orthology, which does not show that the pathway is active here.
Class: Metabolism > Metabolism of cofactors and vitamins

Reactions:
  Nicotinate D-ribonucleotide <=> Deamino-NAD+. ATP + Nicotinate D-ribonucleotide <=> Diphosphate + Deamino-NAD+ (R03005, EC 2.7.7.1, 2.7.7.18). Catalysed by nicotinamide mononucleotide adenylyltransferase: LOAG_00727, LOAG_01131.
  Nicotinate D-ribonucleotide => Nicotinate D-ribonucleoside. Nicotinate D-ribonucleotide + H2O <=> Nicotinate D-ribonucleoside + Orthophosphate (R03346, EC 3.1.3.5). Catalysed by 5'-nucleotidase: LOAG_07533, LOAG_10288, LOAG_16903.
  Deamino-NAD+ => Nicotinate D-ribonucleotide. Deamino-NAD+ + H2O <=> AMP + Nicotinate D-ribonucleotide (R03004, EC 3.6.1.9). Catalysed by ectonucleotide pyrophosphatase/phosphodiesterase family member 1/3: LOAG_00717, LOAG_05060, LOAG_18903.
  NAD+ => Nicotinamide. NAD+ + H2O <=> Nicotinamide + ADP-ribose (R00102, EC 3.2.2.6). Catalysed by NAD(+) hydrolase SARM1: LOAG_08461.
  Nicotinamide => 1-Methylnicotinamide. S-Adenosyl-L-methionine + Nicotinamide + H+ <=> S-Adenosyl-L-homocysteine + 1-Methylnicotinamide (R01269, EC 2.1.1.1). Catalysed by nicotinamide N-methyltransferase: LOAG_01142, LOAG_12069.
  NAD+ => Nicotinamide D-ribonucleotide. NAD+ + H2O <=> AMP + Nicotinamide D-ribonucleotide (R00103, EC 3.6.1.9). Catalysed by ectonucleotide pyrophosphatase/phosphodiesterase family member 1/3: LOAG_00717, LOAG_05060, LOAG_18903.
  Nicotinamide D-ribonucleotide <=> NAD+. ATP + Nicotinamide D-ribonucleotide <=> Diphosphate + NAD+ (R00137, EC 2.7.7.1, 2.7.7.18). Catalysed by nicotinamide mononucleotide adenylyltransferase: LOAG_00727, LOAG_01131.
  NAD+ => NADP+. ATP + NAD+ <=> ADP + NADP+ (R00104, EC 2.7.1.23). Catalysed by NAD+ kinase: LOAG_00877, LOAG_05884.
  NAD+ => Nicotinamide. NAD+ + Histone N6-acetyl-L-lysine + H2O <=> Nicotinamide + Histone-L-lysine + O-Acetyl-ADP-ribose + H+ (R10633, EC 2.3.1.286). Catalysed by NAD-dependent protein deacetylase sirtuin 1: LOAG_18815; NAD-dependent protein deacetylase sirtuin 2: LOAG_05338; NAD-dependent protein deacetylase/lipoamidase sirtuin 4: LOAG_10327; NAD-dependent protein deacetylase sirtuin 6: LOAG_07562; NAD-dependent protein deacetylase sirtuin 7: LOAG_08259.
  NAD+ => Nicotinamide. NAD+ + Protein N6-acetyl-L-lysine + H2O <=> Nicotinamide + Protein lysine + O-Acetyl-ADP-ribose + H+ (R10634, EC 2.3.1.286). Catalysed by NAD-dependent protein deacetylase sirtuin 1: LOAG_18815; NAD-dependent protein deacetylase sirtuin 2: LOAG_05338; NAD-dependent protein deacetylase/lipoamidase sirtuin 4: LOAG_10327; NAD-dependent protein deacetylase sirtuin 6: LOAG_07562; NAD-dependent protein deacetylase sirtuin 7: LOAG_08259.
  Nicotinamide D-ribonucleotide <=> Nicotinamide. Nicotinamide D-ribonucleotide + Diphosphate <=> Nicotinamide + 5-Phospho-alpha-D-ribose 1-diphosphate (R01271, EC 2.4.2.12). Catalysed by nicotinamide phosphoribosyltransferase: LOAG_08839.
  Nicotinamide D-ribonucleotide => Nicotinamide-beta-riboside. Nicotinamide D-ribonucleotide + H2O <=> Nicotinamide-beta-riboside + Orthophosphate (R02323, EC 3.1.3.5). Catalysed by 5'-nucleotidase: LOAG_07533, LOAG_10288, LOAG_16903.

Compounds on the reference map, across all species:
NAD+; NADP+; Pyruvate; Succinate; L-Aspartate; Glycerone phosphate; Fumarate; Nicotinamide; Propanoate; Succinate semialdehyde; Nicotinate; 4-Aminobutanoate; Nicotinamide D-ribonucleotide; Nicotine; Deamino-NAD+; 2,3-Dimethylmaleate; 6-Hydroxynicotinate; (S)-6-Hydroxynicotine; 2,5-Dihydroxypyridine; Nicotinate D-ribonucleotide; 6-Hydroxypseudooxynicotine; Maleic acid; Maleamate; Methylitaconate; 1-Methylnicotinamide; 2-Methyleneglutarate; (R)-6-Hydroxynicotine; 2,6-Dihydroxypyridine; Nicotinamide-beta-riboside; 2,3,6-Trihydroxypyridine; (2R,3S)-2,3-Dimethylmalate; Quinolinate; 6-Oxo-1,4,5,6-tetrahydronicotinate; Nicotinurate; Iminoaspartate; Nicotinate D-ribonucleoside; N1-Methyl-2-pyridone-5-carboxamide; N1-Methyl-4-pyridone-5-carboxamide; 1-Methylpyrrolinium; 2,6-Dihydroxynicotinate; 2,6-Dihydroxypseudooxynicotine; 4-Methylaminobutyrate; 2,6-Dihydroxy-N-methylmyosmine; Blue pigment; 2-Formylglutarate; (R)-Nicotine; (S)-2-(Hydroxymethyl)glutarate; N-Formylmaleamic acid; 4-Oxo-1-(3-pyridyl)-1-butanone; 3-Succinoylpyridine; 6-Hydroxy-3-succinoylpyridine; Pseudooxynicotine; 3,3'-Bipyridine-2,2',5,5',6,6'-hexol; 5-(N-Methyl-4,5-dihydro-1H-pyrrol-2-yl)pyridin-2-ol; N-Methylmyosmine

Related pathways:
  Citrate cycle (TCA cycle); Alanine, aspartate and glutamate metabolism; Tryptophan metabolism; Pyruvate metabolism
